A KEGG organism pathway
Organism: Candidatus Jettenia sp. (Prokaryotes > Bacteria > Planctomycetota > Jettenia)
The steps and any description are KEGG's general ones. This genome's genes are matched to them by orthology.
Only part of this genome's gene assignments is listed here.

Genes:
* nfo (L3J17_14150): deoxyribonuclease IV [K01151; EC 3.1.21.2]
* ligA (L3J17_15635): NAD-dependent DNA ligase LigA [K01972; EC 6.5.1.2]
* polA (L3J17_13095): DNA polymerase I [K02335; EC 2.7.7.7]
* L3J17_14265: A/G-specific adenine glycosylase [K03575; EC 3.2.2.31]
* L3J17_10750: hypothetical protein [K03660; EC 3.2.2.-, 4.2.99.18]
* recJ (L3J17_06750): single-stranded-DNA-specific exonuclease [K07462; EC 3.1.-.-]
* nth (L3J17_08350): endonuclease III [K10773; EC 3.2.2.-, 4.2.99.18]
* L3J17_15970: endonuclease III [K10773; EC 3.2.2.-, 4.2.99.18]
* L3J17_08130: uracil-DNA glycosylase [K21929; EC 3.2.2.27]

Name of this pathway: Base excision repair - Candidatus Jettenia sp.
KEGG pathway jet03410
Class: Genetic Information Processing > Replication and repair
